Clusters of the STRING functional association network
Organism: Palaeococcus pacificus DY20341

Mixed, incl. Chromosome segregation, and AAA domain, group 15: scpB, PAP_RS00070, PAP_RS00075, PAP_RS00085, rqcH, PAP_RS06030, smc, PAP_RS06045, PAP_RS06050, PAP_RS06055, PAP_RS06060, PAP_RS06065, PAP_RS06070, PAP_RS06075
Mixed, incl. ABC-2 family transporter protein, and Glycoside transport: PAP_RS06045, PAP_RS06050, PAP_RS06055, PAP_RS06060, PAP_RS06065
Chromosome segregation, and OB-fold nucleic acid binding domain: scpB, PAP_RS00070, PAP_RS00075, PAP_RS00085, PAP_RS06030, smc
Mixed, incl. Double-strand break repair, and Exonuclease activity: cas4, PAP_RS07555, rad50, mre11, PAP_RS07570, PAP_RS07575, PAP_RS07585, tiaS, PAP_RS07595, PAP_RS07600
Double-strand break repair, and CRISPR-associated protein Cas4: cas4, PAP_RS07555, rad50, mre11, PAP_RS07570
Glycolysis / Gluconeogenesis, and Oxidoreductase activity, acting on the aldehyde or oxo group of donors: PAP_RS00035, PAP_RS00480, ppcA, apgM, ppsA, pgiA, PAP_RS01425, pgk2, PAP_RS01585, PAP_RS01930, pckG, gap, PAP_RS03270, PAP_RS03275, gapN, acs, PAP_RS03735, fba, PAP_RS04255, vorD, porA, PAP_RS04270, porD, porA-2, porB, eno, pgk, gpmA, pfkC, iorA, PAP_RS05210, PAP_RS05215, PAP_RS05225, PAP_RS05590, PAP_RS05595, PAP_RS05600, PAP_RS05605, PAP_RS05610, PAP_RS05615, PAP_RS05620, PAP_RS05805, PAP_RS05810, PAP_RS05815, PAP_RS05820, PAP_RS06460, PAP_RS06865, PAP_RS07505, PAP_RS07960, PAP_RS08010, pyk, PAP_RS09185, gdhA, tpiA, gor, fbp
Glycolysis / Gluconeogenesis, and Citrate cycle (TCA cycle): PAP_RS00035, PAP_RS00480, ppcA, apgM, ppsA, pgiA, PAP_RS01425, pgk2, PAP_RS01585, PAP_RS01930, pckG, gap, PAP_RS03270, PAP_RS03275, gapN, acs, PAP_RS03735, fba, PAP_RS04255, vorD, porA, PAP_RS04270, porD, porA-2, porB, eno, pgk, gpmA, pfkC, PAP_RS05215, PAP_RS05590, PAP_RS05595, PAP_RS05600, PAP_RS05605, PAP_RS05610, PAP_RS05615, PAP_RS05620, PAP_RS05805, PAP_RS05810, PAP_RS05815, PAP_RS05820, PAP_RS06460, PAP_RS06865, PAP_RS07960, PAP_RS08010, pyk, PAP_RS09185, gdhA, tpiA, gor, fbp
Pyruvate metabolism, and 3-methyl-2-oxobutanoate dehydrogenase (ferredoxin) activity: PAP_RS00035, ppcA, PAP_RS01585, pckG, PAP_RS03270, PAP_RS03275, acs, PAP_RS03735, PAP_RS04255, vorD, porA, PAP_RS04270, porD, porA-2, porB, PAP_RS05215, PAP_RS05590, PAP_RS05595, PAP_RS05600, PAP_RS05605, PAP_RS05610, PAP_RS05615, PAP_RS05620, PAP_RS05805, PAP_RS05810, PAP_RS05815, PAP_RS05820, PAP_RS06865, PAP_RS07960, PAP_RS08010, PAP_RS09185, gdhA
Pyruvate metabolism, and 3-methyl-2-oxobutanoate dehydrogenase (ferredoxin) activity: PAP_RS00035, PAP_RS01585, PAP_RS03270, PAP_RS03275, acs, PAP_RS04255, vorD, porA, PAP_RS04270, porD, porA-2, porB, PAP_RS05215, PAP_RS05590, PAP_RS05595, PAP_RS05600, PAP_RS05605, PAP_RS05610, PAP_RS05615, PAP_RS05620, PAP_RS05815, PAP_RS05820, PAP_RS06865, PAP_RS08010, gdhA
Citrate cycle (TCA cycle), and 3-methyl-2-oxobutanoate dehydrogenase (ferredoxin) activity: PAP_RS03270, PAP_RS03275, PAP_RS04255, vorD, porA, PAP_RS04270, porD, porA-2, porB, PAP_RS05590, PAP_RS05595, PAP_RS05600, PAP_RS05605, PAP_RS05610, PAP_RS05615, PAP_RS05620, PAP_RS08010, gdhA
Citrate cycle (TCA cycle): PAP_RS03270, PAP_RS03275, PAP_RS05590, PAP_RS05595, PAP_RS05600, PAP_RS05605, PAP_RS05610, PAP_RS05615, PAP_RS05620, PAP_RS08010, gdhA
Citrate cycle (TCA cycle): PAP_RS05595, PAP_RS05600, PAP_RS05605, PAP_RS05610, PAP_RS05615, PAP_RS05620
3-methyl-2-oxobutanoate dehydrogenase (ferredoxin) activity, and Nitrotoluene degradation: PAP_RS04255, vorD, porA, PAP_RS04270, porD, porA-2, porB
Ligase-CoA domain, and ATP-grasp fold: PAP_RS00035, acs, PAP_RS05215, PAP_RS05815, PAP_RS05820, PAP_RS06865
Mixed, incl. Phosphoenolpyruvate carboxykinase activity, and Biotin-lipoyl like: ppcA, pckG, PAP_RS03735, PAP_RS05805, PAP_RS05810, PAP_RS07960, PAP_RS09185
Glycolytic process, and Sugar-phosphatase activity: PAP_RS00480, apgM, ppsA, pgiA, PAP_RS01425, PAP_RS01930, gap, gapN, fba, eno, pgk, gpmA, pfkC, pyk, tpiA, gor, fbp
Glycolytic process, and Sugar-phosphatase activity: ppsA, pgiA, PAP_RS01425, PAP_RS01930, gapN, fba, eno, pfkC, pyk, fbp
ADP-specific phosphofructokinase/glucokinase, and Cupin: pgiA, PAP_RS01425, gapN, fba, pfkC
Indolepyruvate ferredoxin oxidoreductase activity, and Pyruvate ferredoxin/flavodoxin oxidoreductase: iorA, PAP_RS05210, PAP_RS05225, PAP_RS07505
Cobalamin binding, and Racemase and epimerase activity: PAP_RS04785, mce, meaB, PAP_RS04800, PAP_RS06040
Mixed, incl. Terpenoid backbone biosynthesis, and DTXR-type HTH domain: mvk, PAP_RS01950, PAP_RS01955, fni, rnj, PAP_RS01970, uppS, PAP_RS02895, pepQ, PAP_RS02910, hmgA, PAP_RS04715, PAP_RS04720, PAP_RS04725, PAP_RS04730, PAP_RS04735, PAP_RS04740
Terpenoid backbone biosynthesis, and Lipid catabolic process: mvk, PAP_RS01950, PAP_RS01955, fni, rnj, PAP_RS01970, hmgA, PAP_RS04720, PAP_RS04725, PAP_RS04730
Terpenoid backbone biosynthesis: mvk, hmgA, PAP_RS04720, PAP_RS04725, PAP_RS04730
Terpenoid backbone biosynthesis, and Exoribonuclease activity: PAP_RS01950, PAP_RS01955, fni, rnj, PAP_RS01970
Mixed, incl. Response to virus, and Benzoate degradation: PAP_RS05135, gyaR, cas2, cas1, cas4, PAP_RS07790, cas5b, cas7i, cas8a1, cas6, PAP_RS07820, PAP_RS07825, PAP_RS07830, PAP_RS07835, PAP_RS07845, PAP_RS07850, PAP_RS07855, PAP_RS07865, PAP_RS07870, PAP_RS07875, PAP_RS07880, PAP_RS07885, PAP_RS07895, PAP_RS07900, PAP_RS08175
Response to virus, and Benzoate degradation: cas2, cas1, cas4, PAP_RS07790, cas5b, cas7i, cas8a1, cas6, PAP_RS07820, PAP_RS07825, PAP_RS07830, PAP_RS07835, PAP_RS07845, PAP_RS07850
Response to virus: PAP_RS07790, cas5b, cas7i, cas8a1, cas6
Benzoate degradation, and Vesicle-mediated transport: PAP_RS07820, PAP_RS07825, PAP_RS07830, PAP_RS07835, PAP_RS07845, PAP_RS07850
Mixed, incl. D-isomer specific 2-hydroxyacid dehydrogenase, catalytic domain, and NUDIX domain: PAP_RS05135, gyaR, PAP_RS07855, PAP_RS07865, PAP_RS07870, PAP_RS07875, PAP_RS07880, PAP_RS07885, PAP_RS07895, PAP_RS07900, PAP_RS08175
Mixed, incl. NUDIX domain, and Quinoprotein alcohol dehydrogenase-like superfamily: PAP_RS07865, PAP_RS07870, PAP_RS07875, PAP_RS07885, PAP_RS07895, PAP_RS07900
Mixed, incl. Nicotinate and nicotinamide metabolism, and Pantothenate and CoA biosynthesis: PAP_RS00310, PAP_RS00375, PAP_RS00615, nadA, nadC, PAP_RS02405, PAP_RS02410, panB, coaBC, PAP_RS02885, cobB, PAP_RS04340, PAP_RS04845, PAP_RS04850, PAP_RS04855, PAP_RS04860, PAP_RS04865, PAP_RS04870, PAP_RS04880, asnB, cuyB, pgsA, PAP_RS07120, PAP_RS07125, PAP_RS07130, PAP_RS07135, trm10, PAP_RS07485, PAP_RS07490, PAP_RS07495, PAP_RS07500, lysS, PAP_RS07515, mfnA, PAP_RS09015, PAP_RS09020, PAP_RS09025, PAP_RS09030, PAP_RS09290, PAP_RS09355, PAP_RS09375, PAP_RS09430, PAP_RS09455, PAP_RS09460, PAP_RS09465, pyrI, PAP_RS09480, ppnK, PAP_RS09825, nadE
Mixed, incl. Nicotinate and nicotinamide metabolism, and Pantothenate and CoA biosynthesis: PAP_RS00310, PAP_RS00375, PAP_RS00615, nadA, nadC, PAP_RS02405, PAP_RS02410, panB, coaBC, cobB, PAP_RS04340, PAP_RS04850, PAP_RS04855, PAP_RS04860, PAP_RS04865, PAP_RS04870, PAP_RS04880, pgsA, PAP_RS07120, PAP_RS07125, PAP_RS07130, PAP_RS07135, mfnA, PAP_RS09015, PAP_RS09020, PAP_RS09025, PAP_RS09030, PAP_RS09290, PAP_RS09355, PAP_RS09375, PAP_RS09430, ppnK, PAP_RS09825, nadE
beta-Alanine metabolism, and Pantothenate metabolic process: PAP_RS00310, PAP_RS00375, panB, coaBC, PAP_RS04340, PAP_RS04850, PAP_RS04855, PAP_RS04860, PAP_RS04865, PAP_RS04870, mfnA, PAP_RS09355, PAP_RS09375, PAP_RS09430, PAP_RS09825
beta-Alanine metabolism, and Pantothenate metabolic process: PAP_RS00310, panB, coaBC, PAP_RS04340, PAP_RS04855, mfnA, PAP_RS09355, PAP_RS09375, PAP_RS09430, PAP_RS09825
Coenzyme A biosynthetic process: PAP_RS00310, panB, coaBC, PAP_RS09355, PAP_RS09430
beta-Alanine metabolism: PAP_RS04340, PAP_RS04855, mfnA, PAP_RS09375, PAP_RS09825
Nicotinate and nicotinamide metabolism: PAP_RS00615, nadA, nadC, PAP_RS02405, PAP_RS02410, cobB, PAP_RS04880, PAP_RS07135, PAP_RS09290, ppnK, nadE
Nicotinate and nicotinamide metabolism: cobB, PAP_RS04880, PAP_RS07135, PAP_RS09290, ppnK, nadE
Mixed, incl. Asp/Glu/Hydantoin racemase, and Nucleophile aminohydrolases, N-terminal: PAP_RS02885, PAP_RS04845, asnB, cuyB, trm10, PAP_RS07485, PAP_RS07490, PAP_RS07495, PAP_RS07500, lysS, PAP_RS07515, PAP_RS09455, PAP_RS09460, PAP_RS09465, pyrI, PAP_RS09480
Mixed, incl. Asp/Glu/Hydantoin racemase, and Nucleophile aminohydrolases, N-terminal: PAP_RS02885, PAP_RS04845, asnB, cuyB, PAP_RS07490, PAP_RS09455, PAP_RS09460, PAP_RS09465, pyrI, PAP_RS09480
